Target: XP+228753
Organism: Rattus norvegicus (translated from human by orthology)
Identifier: XP_228753

Regulation collected from pathway and interaction resources:
Phosphorylation at Ser21 by Gsk3b [KEA, RLIMS-P, SIGNOR, Sparser; PMID 17570479, 20520769]; Grk5 [PhosphoSite, REACH, Sparser; PMID 31363957]